Organism: Oryza sativa Japonica Group
Source: MapMan bin assignment (MapMan store resource 541)

Genes assigned to this bin (6):
- LOC4327500 (laccase-4-like)
- LOC4339003 (laccase-12)
- LOC4339004 (laccase-12-like)
- LOC4327501 (laccase-13-like)
- LOC9269875 (laccase-22-like)
- LOC4332400 (laccase-10-like)

MapMan bin: Cell wall organisation > lignin > monolignol conjugation and polymerization > lignin laccase
Identifier: 21.6.2.2
Parent bin: Cell wall organisation > lignin > monolignol conjugation and polymerization
